Organism: Chlamydomonas schloesseri. Proteins placed by automatic annotation (unreviewed entries).

Sub-pathway: XMP from IMP
Step 1 of 1: IMP dehydrogenase (EC 1.1.1.205). Genes: HYH02_007560 (A0A835WHI7)
  IMP + NAD(+) + H2O = XMP + NADH + H(+) [RHEA:11708]

Pathway: XMP biosynthesis via de novo pathway (purine metabolism) in Chlamydomonas schloesseri.
